A KEGG organism pathway
Organism: Eurytemora carolleeae (Eukaryotes > Animals > other Arthropods > Crustaceans)
Genes are placed on KEGG's reference pathway by orthology. The organism may not use every step.

[Reaction sequence 1 (genes listed for only part of it)]
(1) Keratan sulfate => (Gal)2 (GlcNAc)2 (S)3. Reaction R07805. No gene is listed for this step.
(2) (Gal)2 (GlcNAc)2 (S)3 => (Gal)2 (GlcNAc)2 (S)2. G01945 + H2O <=> G01977 + Sulfate (R07806, EC 3.1.6.4). Catalysed by N-acetylgalactosamine-6-sulfatase: 111703859.
(3) (Gal)2 (GlcNAc)2 (S)2 => (Gal)1 (GlcNAc)2 (S)2. G01977 + H2O <=> G13073 + D-Galactose (R07807, EC 3.2.1.23). Catalysed by beta-galactosidase: 111711760.
(4) (Gal)1 (GlcNAc)2 (S)2 => (Gal)1 (GlcNAc)2 (S)1. G13073 + H2O <=> G13074 + Sulfate (R07808, EC 3.1.6.14). Catalysed by N-acetylglucosamine-6-sulfatase: 111710072.
(5) (Gal)1 (GlcNAc)2 (S)1 => (Gal)1 (GlcNAc)1 (S)1. G13074 + H2O <=> G01391 + N-Acetyl-D-glucosamine (R07809, EC 3.2.1.52). Catalysed by hexosaminidase: 111706453, Hexo1 (111709967).
* Alternative to steps 4-5: (Gal)1 (GlcNAc)2 (S)2 => (Gal)1 (GlcNAc)1 (S)1. G13073 + H2O <=> G01391 + N-Acetyl-D-glucosamine 6-sulfate (R07810, EC 3.2.1.52). Catalysed by hexosaminidase: 111706453, Hexo1.

[Further reactions]
* (GlcA)2 (GlcN)1 (GlcNAc)1 (LIdoA)1 (S)4 => (GlcA)2 (GlcN)1 (GlcNAc)1 (LIdoA)1 (S)3. G13034 + H2O <=> G13035 + Sulfate (R07812, EC 3.1.6.13). Catalysed by iduronate 2-sulfatase: 111699044.
* (GlcA)2 (GlcN)1 (GlcNAc)1 (S)2 => (GlcA)2 (GlcNAc)2 (S)2. Acetyl-CoA + G13037 <=> CoA + G13038 (R07815, EC 2.3.1.78). Catalysed by heparan-alpha-glucosaminide N-acetyltransferase: Hgsnat (111697040), 111709167.
* (GlcA)2 (GlcNAc)1 (S)1 => (GlcA)1 (GlcNAc)1 (S)1. G13040 + H2O <=> G09660 + D-Glucuronate (R07818, EC 3.2.1.31). Catalysed by beta-glucuronidase: 111703773.
* (GlcA)1 (GlcNAc)1 (S)1 => (GlcA)1 (GlcNAc)1. G09660 + H2O <=> G02632 + Sulfate (R07819, EC 3.1.6.14). Catalysed by N-acetylglucosamine-6-sulfatase: 111710072.
* (GalNAc)2 (GlcA)1 (LIdoA)1 (S)3 => (GalNAc)2 (GlcA)1 (LIdoA)1 (S)2. G13041 + H2O <=> G13042 + Sulfate (R07821, EC 3.1.6.13). Catalysed by iduronate 2-sulfatase: 111699044.
* (GalNAc)2 (GlcA)1 (S)2 => (GalNAc)2 (GlcA)1 (S)1. G12336 + H2O <=> G13043 + Sulfate (R07823, EC 3.1.6.12). Catalysed by arylsulfatase B: 111694782, 111697676, 111705836, 111707351, 111707359.
* (GlcA)2 (GlcNAc)2 => (GlcA)1 (GlcNAc)2. G00526 + H2O <=> G00711 + D-Glucuronate (R10830, EC 3.2.1.31). Catalysed by beta-glucuronidase: 111703773.

The pathway described above: Glycosaminoglycan degradation - Eurytemora carolleeae
KEGG pathway eaf00531
Class: Metabolism > Glycan biosynthesis and metabolism

[Modules complete in this genome]
* Keratan sulfate degradation (M00079)
